One subsystem of EMBL GEMs Clostridium collagenovorans DSM 3089, a genome-scale metabolic model of Clostridium collagenovorans DSM 3089: 26 reactions and 14 genes.
The model file names no subsystems; reactions are grouped by the subsystem or pathway that their identifiers have in BiGG, VMH, KEGG or MetaCyc, so a group may be only a fragment of its pathway.

reaction | equation | compartment | EC | gene rule | PMID
Calcium (Ca+2) transport out via proton antiport (periplasm) | Calcium [cytosol] + H+ [periplasm] => H+ [cytosol] + Calcium [periplasm] | several | - | WP_072832376.1 | -
Calcium / sodium antiporter (1:1) | Calcium [cytosol] + Sodium [periplasm] <=> Sodium [cytosol] + Calcium [periplasm] | several | - | WP_072831873.1 | -
Chloride transport out via proton antiport (2:1) (periplasm) | H+ [cytosol] + 2 Chloride [periplasm] => 2 Chloride [cytosol] + H+ [periplasm] | several | - | WP_072830657.1 | -
Copper transport in via permease (no H+) | Cu2+ [periplasm] => Cu2+ [cytosol] | several | - | WP_072832162.1 | -
FMNH2-dependent monooxygenase (methanesulfonate) | Reduced FMN + Methanesulfonate + O2 => Formaldehyde + FMN + H+ + H2O + Sulfite | cytosol | 1.14.14.5 | - | -
Iron (III) transport via ABC system (periplasm to cytoplasm) | ATP [cytosol] + H2O [cytosol] + Fe3+ [periplasm] => ADP [cytosol] + Fe3+ [cytosol] + H+ [cytosol] + Phosphate [cytosol] | several | 3.6.3.30 | WP_072830715.1 and WP_072830717.1 and WP_084666384.1 | -
Magnesium (Mg+2) ABC transporter (ubtake, periplasm) | ATP [cytosol] + H2O [cytosol] + Magnesium [periplasm] => ADP [cytosol] + H+ [cytosol] + Magnesium [cytosol] + Phosphate [cytosol] | several | 3.6.3.2 | WP_072831293.1 or WP_072832061.1 or WP_072832216.1 | -
Sodium transport out via proton antiport (cytoplasm to periplasm) | Sodium [cytosol] + H+ [periplasm] => H+ [cytosol] + Sodium [periplasm] | several | - | WP_072831943.1 | -
Ammonia reversible transport (periplasm) | Ammonium [periplasm] <=> Ammonium [cytosol] | several | - | none (spontaneous) | -
Salmochelin S4 Fe III transport via ABC system periplasm | ATP [cytosol] + H2O [cytosol] + Salmochelin-S4-Fe-III [periplasm] => ADP [cytosol] + H+ [cytosol] + Phosphate [cytosol] + Salmochelin-S4-Fe-III [cytosol] | several | - | - | -
Salmochelin S4 Fe III reduction Fe III unloading | Reduced riboflavin + 2 Salmochelin-S4-Fe-III => 2 Fe2+ + 2 H+ + Riboflavin + 2 Salmochelin-S4 | cytosol | - | - | -
Iron (Fe+2) transport out via proton antiport (periplasm) | Fe2+ [cytosol] + H+ [periplasm] => H+ [cytosol] + Fe2+ [periplasm] | several | - | WP_072832323.1 | -
Iron (II) transport via ABC system (periplasm) | ATP [cytosol] + H2O [cytosol] + Fe2+ [periplasm] => ADP [cytosol] + Fe2+ [cytosol] + H+ [cytosol] + Phosphate [cytosol] | several | - | WP_072831946.1 or WP_072832227.1 | -
Iron (+2) transport in via permease (no H+) | Fe2+ [periplasm] => Fe2+ [cytosol] | several | - | WP_072832162.1 | -
Salmochelin S4 transport secretion periplasm | H+ [periplasm] + Salmochelin-S4 [periplasm] => H+ [cytosol] + Salmochelin-S4 [extracellular space] | several | - | - | -
Sulfate transport in via proton symport (periplasm to cytoplasm) | H+ [periplasm] + Sulfate [periplasm] => H+ [cytosol] + Sulfate [cytosol] | several | - | - | -
Cadmium (Cd+2) transport out via proton antiport (periplasm) | Cadmium [cytosol] + H+ [periplasm] => H+ [cytosol] + Cadmium [periplasm] | several | - | WP_072832323.1 | -
Cadmium (+2) transport in via permease (no H+) | Cadmium [periplasm] => Cadmium [cytosol] | several | - | WP_072832162.1 | -
Cobalt (Co+2) transport out via proton antiport (periplasm) | Co2+ [cytosol] + H+ [periplasm] => H+ [cytosol] + Co2+ [periplasm] | several | - | WP_072832323.1 | -
Cobalt transport in via permease (no H+) | Co2+ [periplasm] => Co2+ [cytosol] | several | - | WP_072832162.1 | -
Manganese (Mn+2) transport out via proton antiport (periplasm) | Mn2+ [cytosol] + H+ [periplasm] => H+ [cytosol] + Mn2+ [periplasm] | several | - | WP_072832323.1 | -
Manganese transport in via permease (no H+) | Mn2+ [periplasm] => Mn2+ [cytosol] | several | - | WP_072832162.1 | -
Nickle (Ni+2) transport out via proton antiport (periplasm) | Nickel [cytosol] + H+ [periplasm] => H+ [cytosol] + Nickel [periplasm] | several | - | WP_072832323.1 | -
Nickel transport via ABC system (uptake, periplasm) | ATP [cytosol] + H2O [cytosol] + Nickel [periplasm] => ADP [cytosol] + H+ [cytosol] + Nickel [cytosol] + Phosphate [cytosol] | several | 3.6.3.24 | WP_072832061.1 | -
Zinc (Zn+2) transport out via proton antiport (periplasm) | Zinc [cytosol] + H+ [periplasm] => H+ [cytosol] + Zinc [periplasm] | several | - | WP_072832323.1 | -
Zinc transport in via permease (no H+) | Zinc [periplasm] => Zinc [cytosol] | several | - | WP_072832162.1 | -

Subsystem: Inorganic Ion Transport and Metabolism